# Nucleotide metabolism > purines > catabolism > xanthine dehydrogenase (XDH)

Organism: Setaria italica
Source: MapMan bin assignment (PLAZA 5.0)

Genes assigned to this bin (2):
- Seita.9G353200
- Seita.8G116000

Identifier: 6.1.5.4
Parent bin: Nucleotide metabolism > purines > catabolism
